Organism: Lotus japonicus
Source: MapMan bin assignment (PLAZA 5.0)

Genes assigned to this bin (2):
- Lj5g0011677
- Lj1g0028218

MapMan bin: Cell wall organisation > hemicellulose > xylan > modification and degradation > endo-beta-1,4-xylanase
Identifier: 21.2.2.2.4
Parent bin: Cell wall organisation > hemicellulose > xylan > modification and degradation
